# beta-Lactam resistance - Schleiferilactobacillus harbinensis
KEGG pathway lhb01501
Organism: Schleiferilactobacillus harbinensis (Prokaryotes > Bacteria > Bacilli > Schleiferilactobacillus)
Genes are placed on KEGG's reference pathway by orthology. The organism may not use every step.
Class: Human Diseases > Drug resistance: antimicrobial

The beta-lactam antibiotics are the most widely used group of antibiotics, which exert their effect by interfering with the structural crosslinking of peptidoglycans in bacterial cell walls. Over the past decades, a rapid increase in the number of beta-lactam-resistant clinical isolates is observed. Bacterial resistance to beta-lactam antibiotics can be achieved by any of the following strategies: producing inactivating enzymes called beta-lactamases, altering the beta-lactam targets of penicillin-binding proteins (PBPs), reducing transport of beta-lactams into the periplasmic space via changes in porins, and using the mechanisms for exclusion of beta-lactams by way of efflux pumps. Resistance may result from intrinsic properties of organisms, through gene mutations, and through plasmid- and transposon-specified genes.

## Interactions and regulation (reference wiring, genes placed by orthology)
D1010_16580 [penP] inhibits beta-Lactam antibiotics.
beta-Lactam antibiotics inhibits D1010_08855 [mrcA], D1010_11205 [pbp1b], D1010_07005 [pbp2A] and D1010_16125 [abcA].
beta-Lactam antibiotics indirectly activates D1010_15165 [oppA] group (D1010_15165 [oppA], D1010_00955 [oppA], D1010_00960 [oppA], D1010_02135 [oppA], D1010_03360 [oppA], D1010_09110 [oppA], D1010_00950 [oppB], D1010_00945 [oppC], D1010_00940 [oppD], D1010_00935 [oppF]).
D1010_15165 [oppA] group indirectly activates nagZ.

## Genes
nagZ (D1010_09175): beta-N-acetylhexosaminidase [K01207; EC 3.2.1.52]
D1010_15165: peptide ABC transporter substrate-binding protein [K15580]
D1010_00955: peptide ABC transporter substrate-binding protein [K15580]
D1010_00960: peptide ABC transporter substrate-binding protein [K15580]
D1010_02135: peptide ABC transporter substrate-binding protein [K15580]
D1010_03360: peptide ABC transporter substrate-binding protein [K15580]
D1010_09110: peptide ABC transporter substrate-binding protein [K15580]
D1010_00950: ABC transporter permease subunit [K15581]
D1010_00945: ABC transporter permease subunit [K15582]
D1010_00940: ATP-binding cassette domain-containing protein [K15583]
D1010_00935: ATP-binding cassette domain-containing protein [K10823]
D1010_16580: hypothetical protein [K17836; EC 3.5.2.6]
D1010_16125: ATP-binding cassette domain-containing protein [K18104; EC 7.6.2.2]
D1010_08855: PBP1A family penicillin-binding protein [K05366; EC 2.4.99.28, 3.4.16.4]
D1010_11205: penicillin-binding protein [K03693]
D1010_07005: PBP1A family penicillin-binding protein [K12555; EC 2.4.99.28, 3.4.16.4]
